AGORA2 Roseburia inulinivorans ERR1203941: Glycerophospholipid metabolism (part 1 of 2)
Organism: Roseburia inulinivorans ERR1203941
150 reactions and 21 genes.

reaction | equation | compartment | EC | gene rule | PMID
AIHDUDPMG: anteisoheptadecanoyl-UDP-glucosyltransferase (monoglucosyl) | 1,2-Dianteisoheptadecanoyl-sn-glycerol + UDPglucose ⇌ proton + Monoglucosyl-1,2 dianteisoheptadecanoylglycerol + UDP | cytosol | - | ERR1203941.contigs.RAST.CDS.1334 | -
AIHDUPDG: anteisoheptadecanoyl-UDP-glucosyltransferase (diglucosyl) | Monoglucosyl-1,2 dianteisoheptadecanoylglycerol + UDPglucose ⇌ Diglucosyl-1,2 dianteisoheptadecanoylglycerol + proton + UDP | cytosol | - | ERR1203941.contigs.RAST.CDS.1334 | -
AIHPDCOATA: 14-methyl-hexa-decanoyl-ACP[acyl-carrier-protein] transferase | 14-methyl-hexa-decanoyl-ACP + Coenzyme A ⇌ acyl carrier protein + fa12coa,Anteiso-C17:0 CoA Anteisoheptadecanoyl-CoA | cytosol | 2.3.1.180 | ERR1203941.contigs.RAST.CDS.240 | -
2MBCOATA: 2-methylbutanoyl-CoA[acyl-carrier-protein] transferase | 2-methylbutanoyl-CoA(4-) + acyl carrier protein ⇌ 2-methylbutanoyl-ACP,2-methylbutyryl-ACP + Coenzyme A | cytosol | 2.3.1.180 | ERR1203941.contigs.RAST.CDS.240 | -
AIPDCOATA: 12-methyl-tetra-decanoyl-ACP[acyl-carrier-protein] transferase | 12-methyl-tetra-decanoyl-ACP + Coenzyme A ⇌ acyl carrier protein + fa4coa,Anteiso-C15:0 CoA Anteisopentadecanoyl-CoA | cytosol | 2.3.1.180 | ERR1203941.contigs.RAST.CDS.240 | -
IBCOATA: 2-methylpropionyl-CoA[acyl-carrier-protein] transferase | acyl carrier protein + isobutyryl-CoA(4-) ⇌ 2-methylpropionyl-ACP,isobutyryl-ACP + Coenzyme A | cytosol | 2.3.1.180 | ERR1203941.contigs.RAST.CDS.240 | -
IHDCOATA: 14-methyl-pentadecanoyl-ACP[acyl-carrier-protein] transferase | 14-methyl-pentadecanoyl-ACP + Coenzyme A ⇌ acyl carrier protein + fa6coa,Iso-C16:0 CoA Isohexadecanoyl-CoA | cytosol | 2.3.1.180 | ERR1203941.contigs.RAST.CDS.240 | -
IHPDCOATA: 15-methyl-hexa-decanoyl-ACP[acyl-carrier-protein] transferase | 15-methyl-hexa-decanoyl-ACP + Coenzyme A ⇌ acyl carrier protein + fa11coa, Iso-C17:0 CoA Isoheptadecanoyl-CoA | cytosol | 2.3.1.180 | ERR1203941.contigs.RAST.CDS.240 | -
IPDCOATA: 13-methyl-tetra-decanoyl-ACP[acyl-carrier-protein] transferase | 13-methyl-tetra-decanoyl-ACP + Coenzyme A ⇌ acyl carrier protein + fa3coa,Iso-C15:0 CoA Isopentadecanoyl-CoA | cytosol | 2.3.1.180 | ERR1203941.contigs.RAST.CDS.240 | -
ITDCOATA: 12-methyl-tridecanoyl-ACP[acyl-carrier-protein] transferase | 12-methyl-tridecanoyl-ACP + Coenzyme A ⇌ acyl carrier protein + fa1coa,Iso-C14:0 CoA Isotetradecanoyl-CoA | cytosol | 2.3.1.180 | ERR1203941.contigs.RAST.CDS.240 | -
IVCOATA: 3-methylbutanoyl-CoA[acyl-carrier-protein] transferase | acyl carrier protein + Isovaleryl-CoA ⇌ 3-methylbutanoyl-ACP,isovaleryl-ACP + Coenzyme A | cytosol | 2.3.1.180 | ERR1203941.contigs.RAST.CDS.240 | -
PMTCOATA: hexadecanoyl-ACP[acyl-carrier-protein] transferase | Coenzyme A + Palmitoyl-ACP (n-C16:0ACP) ⇌ acyl carrier protein + Palmitoyl-CoA (n-C16:0CoA) | cytosol | 2.3.1.180 | ERR1203941.contigs.RAST.CDS.240 | -
STCOATA: stearyl-ACP[acyl-carrier-protein] transferase | Coenzyme A + Octadecanoyl-ACP (n-C18:0ACP) ⇌ acyl carrier protein + Stearoyl-CoA (n-C18:0CoA) | cytosol | 2.3.1.180 | ERR1203941.contigs.RAST.CDS.240 | -
TDCOATA: tetradecanoyl-ACP[acyl-carrier-protein] transferase | Coenzyme A + Myristoyl-ACP (n-C14:0ACP) ⇌ acyl carrier protein + Tetradecanoyl-CoA (n-C14:0CoA) | cytosol | 2.3.1.180 | ERR1203941.contigs.RAST.CDS.240 | -
ACOAAGPAT140: myristoyl-1-acylglycerol-3-phosphate O-acyltransferase | 1-tetradecanoyl-sn-glycerol 3-phosphate + Tetradecanoyl-CoA (n-C14:0CoA) → Coenzyme A + 1,2-ditetradecanoyl-sn-glycerol 3-phosphate | cytosol | 2.3.1.51 | ERR1203941.contigs.RAST.CDS.3571 or ERR1203941.contigs.RAST.CDS.1346 | -
DASYN140: CDP-diacylglycerol synthetase (n-C14:0) | CTP + proton + 1,2-ditetradecanoyl-sn-glycerol 3-phosphate → CDP-1,2-ditetradecanoylglycerol + Diphosphate | cytosol | 2.7.7.41 | ERR1203941.contigs.RAST.CDS.3388 | -
PGSA140: Phosphatidylglycerol synthase (n-C14:0) | CDP-1,2-ditetradecanoylglycerol + Glycerol 3-phosphate → CMP + proton + Phosphatidylglycerophosphate (ditetradecanoyl, n-C14:0) | cytosol | 2.7.8.5 | ERR1203941.contigs.RAST.CDS.457 or ERR1203941.contigs.RAST.CDS.3530 | -
PGPP140: phosphatidylglycerol phosphate phosphatase (n-C14:0) | Water + Phosphatidylglycerophosphate (ditetradecanoyl, n-C14:0) → Phosphatidylglycerol (ditetradecanoyl, n-C14:0) + hydrogenphosphate | cytosol | 3.1.3.27 | ERR1203941.contigs.RAST.CDS.2336 | -
CLPNS140: myristoyl-cardiolipin synthase | 2 Phosphatidylglycerol (ditetradecanoyl, n-C14:0) ⇌ cardiolipin (tetratetradecanoyl, n-C14:0) + Glycerol | cytosol | 2.7.8.- | ERR1203941.contigs.RAST.CDS.455 or ERR1203941.contigs.RAST.CDS.2557 or ERR1203941.contigs.RAST.CDS.464 | -
CLPNS160: palmitoyl-cardiolipin synthase | 2 Phosphatidylglycerol (dihexadecanoyl, n-C16:0) ⇌ cardiolipin (tetrahexadecanoyl, n-C16:0) + Glycerol | cytosol | 2.7.8.- | ERR1203941.contigs.RAST.CDS.464 or ERR1203941.contigs.RAST.CDS.2557 or ERR1203941.contigs.RAST.CDS.455 | -
CLPNS180: stearoyl-cardiolipin synthase | 2 Phosphatidylglycerol (dioctadecanoyl, n-C18:0) ⇌ cardiolipin (tetraoctadecanoyl, n-C18:0) + Glycerol | cytosol | 2.7.8.- | ERR1203941.contigs.RAST.CDS.464 or ERR1203941.contigs.RAST.CDS.455 or ERR1203941.contigs.RAST.CDS.2557 | -
CLPNSAI15: anteisopentadecanoyl-cardiolipin synthase | 2 Phosphatidylglycerol (12-methyl-tetradecanoyl, anteiso-C15) ⇌ cardiolipin (12-methyl-tetradecanoyl, anteiso-C15) + Glycerol | cytosol | 2.7.8.- | ERR1203941.contigs.RAST.CDS.464 or ERR1203941.contigs.RAST.CDS.455 or ERR1203941.contigs.RAST.CDS.2557 | -
CLPNSAI17: anteisoheptadecanoyl-cardiolipin synthase | 2 Phosphatidylglycerol (14-methyl-hexadecanoyl, anteiso-C17) ⇌ cardiolipin (14-methyl-hexadecanoyl, anteiso-C17) + Glycerol | cytosol | 2.7.8.- | ERR1203941.contigs.RAST.CDS.464 or ERR1203941.contigs.RAST.CDS.455 or ERR1203941.contigs.RAST.CDS.2557 | -
CLPNSI14: isotetradecanoyl-cardiolipin synthase | 2 Phosphatidylglycerol (12-methyltridecanoyl, iso-C14) ⇌ cardiolipin (12-methyl-tridecanoyl, iso-C14) + Glycerol | cytosol | 2.7.8.- | ERR1203941.contigs.RAST.CDS.2557 or ERR1203941.contigs.RAST.CDS.455 or ERR1203941.contigs.RAST.CDS.464 | -
CLPNSI15: isopentadecanoyl-cardiolipin synthase | 2 Phosphatidylglycerol (13-methyltetradecanoyl, iso-C15) ⇌ cardiolipin (13-methyl-tetradecanoyl, iso-C15) + Glycerol | cytosol | 2.7.8.- | ERR1203941.contigs.RAST.CDS.455 or ERR1203941.contigs.RAST.CDS.2557 or ERR1203941.contigs.RAST.CDS.464 | -
CLPNSI16: isohexadecanoyl-cardiolipin synthase | 2 Phosphatidylglycerol (14-methylpentadecanoyl, iso-C16) ⇌ cardiolipin (14-methyl-pentadecanoyl, iso-C16) + Glycerol | cytosol | 2.7.8.- | ERR1203941.contigs.RAST.CDS.455 or ERR1203941.contigs.RAST.CDS.2557 or ERR1203941.contigs.RAST.CDS.464 | -
CLPNSI17: isoheptadecanoyl-cardiolipin synthase | 2 Phosphatidylglycerol (15-methyl-hexadecanoyl, iso-C17) ⇌ cardiolipin (15-methyl-hexadecanoyl, iso-C17) + Glycerol | cytosol | 2.7.8.- | ERR1203941.contigs.RAST.CDS.2557 or ERR1203941.contigs.RAST.CDS.455 or ERR1203941.contigs.RAST.CDS.464 | -
GLYCDx: Glycerol dehydrogenase | Glycerol + Nicotinamide adenine dinucleotide → glycerone + proton + Nicotinamide adenine dinucleotide - reduced | cytosol | 1.1.1.6 | ERR1203941.contigs.RAST.CDS.2912 | -
GLYK: Glycerol Kinase | ATP + Glycerol → ADP + Glycerol 3-phosphate + proton | cytosol | 2.7.1.30 | ERR1203941.contigs.RAST.CDS.389 | -
G3PAT120: glycerol-3-phosphate acyltransferase (C12:0) | Dodecanoyl-ACP (n-C12:0ACP) + Glycerol 3-phosphate → 1-acyl-sn-glycerol 3-phosphate(2-) + acyl carrier protein | cytosol | 2.3.1.15 | ERR1203941.contigs.RAST.CDS.543 and (ERR1203941.contigs.RAST.CDS.789 or ERR1203941.contigs.RAST.CDS.1335) | -
AGPAT120: 1-tetradecanoyl-sn-glycerol 3-phosphate O-acyltransferase (n-C12:0) | 1-acyl-sn-glycerol 3-phosphate(2-) + Dodecanoyl-ACP (n-C12:0ACP) → acyl carrier protein + 1,2-didodecanoyl-sn-glycerol 3-phosphate | cytosol | 2.3.1.51 | ERR1203941.contigs.RAST.CDS.3571 or ERR1203941.contigs.RAST.CDS.1346 | -
DASYN120: CDP-diacylglycerol synthetase (n-C12:0) | CTP + proton + 1,2-didodecanoyl-sn-glycerol 3-phosphate → CDP-1,2-didodecanoylglycerol + Diphosphate | cytosol | 2.7.7.41 | ERR1203941.contigs.RAST.CDS.3388 | -
PGSA120: Phosphatidylglycerol synthase (n-C12:0) | CDP-1,2-didodecanoylglycerol + Glycerol 3-phosphate → CMP + proton + Phosphatidylglycerophosphate (didodecanoyl, n-C12:0) | cytosol | 2.7.8.5 | ERR1203941.contigs.RAST.CDS.3530 or ERR1203941.contigs.RAST.CDS.457 | -
PGPP120: phosphatidylglycerol phosphate phosphatase (n-C14:0) | Water + Phosphatidylglycerophosphate (didodecanoyl, n-C12:0) → Phosphatidylglycerol (didodecanoyl, n-C12:0) + hydrogenphosphate | cytosol | 3.1.3.27 | ERR1203941.contigs.RAST.CDS.2336 | -
LPLIPAL1A120: Lysophospholipase L1 (2-acylglycerophosphotidate, n-C12:0) | 1-acyl-sn-glycerol 3-phosphate(2-) + Water → laurate + Glycerol 3-phosphate + proton | cytosol | 3.1.1.5 | ERR1203941.contigs.RAST.CDS.608 or ERR1203941.contigs.RAST.CDS.2222 | -
G3PAT140: glycerol-3-phosphate acyltransferase (C14:0) | Glycerol 3-phosphate + Myristoyl-ACP (n-C14:0ACP) → 1-tetradecanoyl-sn-glycerol 3-phosphate + acyl carrier protein | cytosol | 2.3.1.15 | (ERR1203941.contigs.RAST.CDS.789 or ERR1203941.contigs.RAST.CDS.1335) and ERR1203941.contigs.RAST.CDS.543 | -
AGPAT140: 1-tetradecanoyl-sn-glycerol 3-phosphate O-acyltransferase (n-C14:0) | 1-tetradecanoyl-sn-glycerol 3-phosphate + Myristoyl-ACP (n-C14:0ACP) → acyl carrier protein + 1,2-ditetradecanoyl-sn-glycerol 3-phosphate | cytosol | 2.3.1.51 | ERR1203941.contigs.RAST.CDS.1346 or ERR1203941.contigs.RAST.CDS.3571 | -
LPLIPAL1A140: Lysophospholipase L1 (2-acylglycerophosphotidate, n-C14:0) | 1-tetradecanoyl-sn-glycerol 3-phosphate + Water → Glycerol 3-phosphate + proton + tetradecanoate (n-C14:0) | cytosol | 3.1.1.5 | ERR1203941.contigs.RAST.CDS.608 or ERR1203941.contigs.RAST.CDS.2222 | -
G3PAT141: glycerol-3-phosphate acyltransferase (C14:1) | Glycerol 3-phosphate + cis-tetradec-7-enoyl-[acyl-carrier protein] (n-C14:1) → 1-tetradec-7-enoyl-sn-glycerol 3-phosphate + acyl carrier protein | cytosol | 2.3.1.15 | ERR1203941.contigs.RAST.CDS.543 and (ERR1203941.contigs.RAST.CDS.789 or ERR1203941.contigs.RAST.CDS.1335) | -
AGPAT141: 1-tetradec-7-enoyl-sn-glycerol 3-phosphate O-acyltransferase (n-C14:1) | 1-tetradec-7-enoyl-sn-glycerol 3-phosphate + cis-tetradec-7-enoyl-[acyl-carrier protein] (n-C14:1) → acyl carrier protein + 1,2-ditetradec-7-enoyl-sn-glycerol 3-phosphate | cytosol | 2.3.1.51 | ERR1203941.contigs.RAST.CDS.3571 or ERR1203941.contigs.RAST.CDS.1346 | -
DASYN141: CDP-diacylglycerol synthetase (n-C14:1) | CTP + proton + 1,2-ditetradec-7-enoyl-sn-glycerol 3-phosphate → CDP-1,2-ditetradec-7-enoylglycerol + Diphosphate | cytosol | 2.7.7.41 | ERR1203941.contigs.RAST.CDS.3388 | -
PGSA141: Phosphatidylglycerol synthase (n-C14:1) | CDP-1,2-ditetradec-7-enoylglycerol + Glycerol 3-phosphate → CMP + proton + Phosphatidylglycerophosphate (ditetradec-7-enoyl, n-C14:1) | cytosol | 2.7.8.5 | ERR1203941.contigs.RAST.CDS.3530 or ERR1203941.contigs.RAST.CDS.457 | -
PGPP141: phosphatidylglycerol phosphate phosphatase (n-C14:1) | Water + Phosphatidylglycerophosphate (ditetradec-7-enoyl, n-C14:1) → Phosphatidylglycerol (ditetradec-7-enoyl, n-C14:1) + hydrogenphosphate | cytosol | 3.1.3.27 | ERR1203941.contigs.RAST.CDS.2336 | -
LPLIPAL1A141: Lysophospholipase L1 (2-acylglycerophosphotidate, n-C14:1) | 1-tetradec-7-enoyl-sn-glycerol 3-phosphate + Water → Glycerol 3-phosphate + proton + tetradecenoate (n-C14:1) | cytosol | 3.1.1.5 | ERR1203941.contigs.RAST.CDS.608 or ERR1203941.contigs.RAST.CDS.2222 | -
G3PAT160: glycerol-3-phosphate acyltransferase (C16:0) | Glycerol 3-phosphate + Palmitoyl-ACP (n-C16:0ACP) → 1-hexadecanoyl-sn-glycerol 3-phosphate + acyl carrier protein | cytosol | 2.3.1.15 | (ERR1203941.contigs.RAST.CDS.1335 or ERR1203941.contigs.RAST.CDS.789) and ERR1203941.contigs.RAST.CDS.543 | -
ACOAAGPAT160: palmitoyl-1-acylglycerol-3-phosphate O-acyltransferase | 1-hexadecanoyl-sn-glycerol 3-phosphate + Palmitoyl-CoA (n-C16:0CoA) → Coenzyme A + 1,2-dihexadecanoyl-sn-glycerol 3-phosphate | cytosol | 2.3.1.51 | ERR1203941.contigs.RAST.CDS.3571 or ERR1203941.contigs.RAST.CDS.1346 | -
DASYN160: CDP-diacylglycerol synthetase (n-C16:0) | CTP + proton + 1,2-dihexadecanoyl-sn-glycerol 3-phosphate → CDP-1,2-dihexadecanoylglycerol + Diphosphate | cytosol | 2.7.7.41 | ERR1203941.contigs.RAST.CDS.3388 | -
PGSA160: Phosphatidylglycerol synthase (n-C16:0) | CDP-1,2-dihexadecanoylglycerol + Glycerol 3-phosphate → CMP + proton + Phosphatidylglycerophosphate (dihexadecanoyl, n-C16:0) | cytosol | 2.7.8.5 | ERR1203941.contigs.RAST.CDS.457 or ERR1203941.contigs.RAST.CDS.3530 | -
PGPP160: phosphatidylglycerol phosphate phosphatase (n-C16:0) | Water + Phosphatidylglycerophosphate (dihexadecanoyl, n-C16:0) → Phosphatidylglycerol (dihexadecanoyl, n-C16:0) + hydrogenphosphate | cytosol | 3.1.3.27 | ERR1203941.contigs.RAST.CDS.2336 | -
AGPAT160: 1-hexadecanoyl-sn-glycerol 3-phosphate O-acyltransferase (n-C16:0) | 1-hexadecanoyl-sn-glycerol 3-phosphate + Palmitoyl-ACP (n-C16:0ACP) → acyl carrier protein + 1,2-dihexadecanoyl-sn-glycerol 3-phosphate | cytosol | 2.3.1.51 | ERR1203941.contigs.RAST.CDS.3571 or ERR1203941.contigs.RAST.CDS.1346 | -
LPLIPAL1A160: Lysophospholipase L1 (2-acylglycerophosphotidate, n-C16:0) | 1-hexadecanoyl-sn-glycerol 3-phosphate + Water → Glycerol 3-phosphate + proton + Hexadecanoate (n-C16:0) | cytosol | 3.1.1.5 | ERR1203941.contigs.RAST.CDS.608 or ERR1203941.contigs.RAST.CDS.2222 | -
G3PAT161: glycerol-3-phosphate acyltransferase (C16:1) | Glycerol 3-phosphate + cis-hexadec-9-enoyl-[acyl-carrier protein] (n-C16:1) → 1-hexadec-9-enoyl-sn-glycerol 3-phosphate + acyl carrier protein | cytosol | 2.3.1.15 | (ERR1203941.contigs.RAST.CDS.1335 or ERR1203941.contigs.RAST.CDS.789) and ERR1203941.contigs.RAST.CDS.543 | -
AGPAT161: 1-hexadec-7-enoyl-sn-glycerol 3-phosphate O-acyltransferase (n-C16:1) | 1-hexadec-9-enoyl-sn-glycerol 3-phosphate + cis-hexadec-9-enoyl-[acyl-carrier protein] (n-C16:1) → acyl carrier protein + 1,2-dihexadec-9-enoyl-sn-glycerol 3-phosphate | cytosol | 2.3.1.51 | ERR1203941.contigs.RAST.CDS.3571 or ERR1203941.contigs.RAST.CDS.1346 | -
DASYN161: CDP-diacylglycerol synthetase (n-C16:1) | CTP + proton + 1,2-dihexadec-9-enoyl-sn-glycerol 3-phosphate → CDP-1,2-dihexadec-9-enoylglycerol + Diphosphate | cytosol | 2.7.7.41 | ERR1203941.contigs.RAST.CDS.3388 | -
PGSA161: Phosphatidylglycerol synthase (n-C16:1) | CDP-1,2-dihexadec-9-enoylglycerol + Glycerol 3-phosphate → CMP + proton + Phosphatidylglycerophosphate (dihexadec-9-enoyl, n-C16:1) | cytosol | 2.7.8.5 | ERR1203941.contigs.RAST.CDS.3530 or ERR1203941.contigs.RAST.CDS.457 | -
PGPP161: phosphatidylglycerol phosphate phosphatase (n-C16:1) | Water + Phosphatidylglycerophosphate (dihexadec-9-enoyl, n-C16:1) → Phosphatidylglycerol (dihexadec-9-enoyl, n-C16:1) + hydrogenphosphate | cytosol | 3.1.3.27 | ERR1203941.contigs.RAST.CDS.2336 | -
LPLIPAL1A161: Lysophospholipase L1 (2-acylglycerophosphotidate, n-C16:1) | 1-hexadec-9-enoyl-sn-glycerol 3-phosphate + Water → Glycerol 3-phosphate + proton + Hexadecenoate (n-C16:1) | cytosol | 3.1.1.5 | ERR1203941.contigs.RAST.CDS.608 or ERR1203941.contigs.RAST.CDS.2222 | -
G3PAT180: glycerol-3-phosphate acyltransferase (C18:0) | Glycerol 3-phosphate + Octadecanoyl-ACP (n-C18:0ACP) → 1-octadecanoyl-sn-glycerol 3-phosphate + acyl carrier protein | cytosol | 2.3.1.15 | ERR1203941.contigs.RAST.CDS.543 and (ERR1203941.contigs.RAST.CDS.1335 or ERR1203941.contigs.RAST.CDS.789) | -
ACOAAGPAT180: stearoyl-1-acylglycerol-3-phosphate O-acyltransferase | 1-octadecanoyl-sn-glycerol 3-phosphate + Stearoyl-CoA (n-C18:0CoA) → Coenzyme A + 1,2-dioctadecanoyl-sn-glycerol 3-phosphate | cytosol | 2.3.1.51 | ERR1203941.contigs.RAST.CDS.1346 or ERR1203941.contigs.RAST.CDS.3571 | -
DASYN180: CDP-diacylglycerol synthetase (n-C18:0) | CTP + proton + 1,2-dioctadecanoyl-sn-glycerol 3-phosphate → CDP-1,2-dioctadecanoylglycerol + Diphosphate | cytosol | 2.7.7.41 | ERR1203941.contigs.RAST.CDS.3388 | -
PGSA180: Phosphatidylglycerol synthase (n-C18:0) | CDP-1,2-dioctadecanoylglycerol + Glycerol 3-phosphate → CMP + proton + Phosphatidylglycerophosphate (dioctadecanoyl, n-C18:0) | cytosol | 2.7.8.5 | ERR1203941.contigs.RAST.CDS.457 or ERR1203941.contigs.RAST.CDS.3530 | -
PGPP180: phosphatidylglycerol phosphate phosphatase (n-C18:0) | Water + Phosphatidylglycerophosphate (dioctadecanoyl, n-C18:0) → Phosphatidylglycerol (dioctadecanoyl, n-C18:0) + hydrogenphosphate | cytosol | 3.1.3.27 | ERR1203941.contigs.RAST.CDS.2336 | -
PSSA180: Phosphatidylserine syntase (n-C18:0) | CDP-1,2-dioctadecanoylglycerol + L-serine → CMP + proton + phosphatidylserine (dioctadecanoyl, n-C18:0) | cytosol | 2.7.8.8 | - | -
PSD180: Phosphatidylserine decarboxylase (n-C18:0) | proton + phosphatidylserine (dioctadecanoyl, n-C18:0) → Carbon dioxide + phosphatidylethanolamine (dioctadecanoyl, n-C18:0) | cytosol | 4.1.1.65 | - | -
AGPAT180: 1-octadecanoyl-sn-glycerol 3-phosphate O-acyltransferase (n-C18:0) | 1-octadecanoyl-sn-glycerol 3-phosphate + Octadecanoyl-ACP (n-C18:0ACP) → acyl carrier protein + 1,2-dioctadecanoyl-sn-glycerol 3-phosphate | cytosol | 2.3.1.51 | ERR1203941.contigs.RAST.CDS.3571 or ERR1203941.contigs.RAST.CDS.1346 | -
LPLIPAL1A180: Lysophospholipase L1 (2-acylglycerophosphotidate, n-C18:0) | 1-octadecanoyl-sn-glycerol 3-phosphate + Water → Glycerol 3-phosphate + proton + octadecanoate (n-C18:0) | cytosol | 3.1.1.5 | ERR1203941.contigs.RAST.CDS.608 or ERR1203941.contigs.RAST.CDS.2222 | -
G3PAT181: glycerol-3-phosphate acyltransferase (C18:1) | Glycerol 3-phosphate + cis-octadec-11-enoyl-[acyl-carrier protein] (n-C18:1) → 1-octadec-11-enoyl-sn-glycerol 3-phosphate + acyl carrier protein | cytosol | 2.3.1.15 | (ERR1203941.contigs.RAST.CDS.789 or ERR1203941.contigs.RAST.CDS.1335) and ERR1203941.contigs.RAST.CDS.543 | -
AGPAT181: 1-octadec-7-enoyl-sn-glycerol 3-phosphate O-acyltransferase (n-C18:1) | 1-octadec-11-enoyl-sn-glycerol 3-phosphate + cis-octadec-11-enoyl-[acyl-carrier protein] (n-C18:1) → acyl carrier protein + 1,2-dioctadec-11-enoyl-sn-glycerol 3-phosphate | cytosol | 2.3.1.51 | ERR1203941.contigs.RAST.CDS.3571 or ERR1203941.contigs.RAST.CDS.1346 | -
DASYN181: CDP-diacylglycerol synthetase (n-C18:1) | CTP + proton + 1,2-dioctadec-11-enoyl-sn-glycerol 3-phosphate → CDP-1,2-dioctadec-11-enoylglycerol + Diphosphate | cytosol | 2.7.7.41 | ERR1203941.contigs.RAST.CDS.3388 | -
PGSA181: Phosphatidylglycerol synthase (n-C18:1) | CDP-1,2-dioctadec-11-enoylglycerol + Glycerol 3-phosphate → CMP + proton + Phosphatidylglycerophosphate (dioctadec-11-enoyl, n-C18:1) | cytosol | 2.7.8.5 | ERR1203941.contigs.RAST.CDS.3530 or ERR1203941.contigs.RAST.CDS.457 | -
PGPP181: phosphatidylglycerol phosphate phosphatase (n-C18:1) | Water + Phosphatidylglycerophosphate (dioctadec-11-enoyl, n-C18:1) → Phosphatidylglycerol (dioctadec-11-enoyl, n-C18:1) + hydrogenphosphate | cytosol | 3.1.3.27 | ERR1203941.contigs.RAST.CDS.2336 | -
LPLIPAL1A181: Lysophospholipase L1 (2-acylglycerophosphotidate, n-C18:1) | 1-octadec-11-enoyl-sn-glycerol 3-phosphate + Water → Glycerol 3-phosphate + proton + octadecenoate (n-C18:1) | cytosol | 3.1.1.5 | ERR1203941.contigs.RAST.CDS.608 or ERR1203941.contigs.RAST.CDS.2222 | -
G3PATAI15: anteisopentadecanoyl-glycerol-3-phosphate O-acyltransferase | fa4coa,Anteiso-C15:0 CoA Anteisopentadecanoyl-CoA + Glycerol 3-phosphate + proton → 1-anteisopentadecanoyl-sn-glycerol 3-phosphate (12-methyl-tetradecanoyl, anteiso-C15) + Coenzyme A | cytosol | 2.3.1.15 | ERR1203941.contigs.RAST.CDS.543 and (ERR1203941.contigs.RAST.CDS.1335 or ERR1203941.contigs.RAST.CDS.789) | -
ACOAAGPATAI15: anteisopentadecanoyl-1-acylglycerol-3-phosphate O-acyltransferase | 1-anteisopentadecanoyl-sn-glycerol 3-phosphate (12-methyl-tetradecanoyl, anteiso-C15) + fa4coa,Anteiso-C15:0 CoA Anteisopentadecanoyl-CoA → Coenzyme A + proton + 1,2-dianteisopentadecanoyl-sn-glycerol 3-phosphate (12-methyl-tetradecanoyl, anteiso-C15) | cytosol | 2.3.1.51 | ERR1203941.contigs.RAST.CDS.3571 or ERR1203941.contigs.RAST.CDS.1346 | -
DASYNAI15: anteisopentadecanoyl-phosphatidate cytidylyltransferase | CTP + proton + 1,2-dianteisopentadecanoyl-sn-glycerol 3-phosphate (12-methyl-tetradecanoyl, anteiso-C15) → CDP-1,2-dianteisopentadecanoylglycerol (12-methyl-tetradecanoyl, anteiso-C15) + Diphosphate | cytosol | 2.7.7.41 | ERR1203941.contigs.RAST.CDS.3388 | -
PGSAAI15: anteisopentadecanoyl-CDPdiacylglycerolsn-glycerol-3-phosphate 3-phosphatidyltransferase | CDP-1,2-dianteisopentadecanoylglycerol (12-methyl-tetradecanoyl, anteiso-C15) + Glycerol 3-phosphate → CMP + proton + Phosphatidylglycerophosphate (12-methyl-tetradecanoyl, anteiso-C15) | cytosol | 2.7.8.5 | ERR1203941.contigs.RAST.CDS.457 or ERR1203941.contigs.RAST.CDS.3530 | -
PGPPAI15: anteisopentadecanoyl-Phosphatidylglycerophosphate phosphohydrolase | Water + Phosphatidylglycerophosphate (12-methyl-tetradecanoyl, anteiso-C15) → Phosphatidylglycerol (12-methyl-tetradecanoyl, anteiso-C15) + hydrogenphosphate | cytosol | 3.1.3.27 | ERR1203941.contigs.RAST.CDS.2336 | -
G3PATAI17: anteisoheptadecanoyl-glycerol-3-phosphate O-acyltransferase | fa12coa,Anteiso-C17:0 CoA Anteisoheptadecanoyl-CoA + Glycerol 3-phosphate → 1-anteisoheptadecanoyl-sn-glycerol 3-phosphate (14-methyl-hexadecanoyl, anteiso-C17) + Coenzyme A | cytosol | 2.3.1.15 | (ERR1203941.contigs.RAST.CDS.1335 or ERR1203941.contigs.RAST.CDS.789) and ERR1203941.contigs.RAST.CDS.543 | -